A KEGG organism pathway
Organism: Rhinopithecus roxellana (golden snub-nosed monkey) (Eukaryotes > Animals > Mammals > Primates)
The steps and any description are KEGG's general ones. This genome's genes are matched to them by orthology.

[Reaction sequence 1]
1. 1-Phosphatidyl-D-myo-inositol => 1-Phosphatidyl-1D-myo-inositol 4-phosphate. ATP + 1-Phosphatidyl-D-myo-inositol <=> ADP + 1-Phosphatidyl-1D-myo-inositol 4-phosphate (R03361, EC 2.7.1.67). Catalysed by phosphatidylinositol 4-kinase A: PI4KA (104676908); phosphatidylinositol 4-kinase type 2: PI4K2B (104662082), PI4K2A (104682837); phosphatidylinositol 4-kinase B: PI4KB (104681046).
2. 1-Phosphatidyl-1D-myo-inositol 4-phosphate => 1-Phosphatidyl-D-myo-inositol 4,5-bisphosphate. ATP + 1-Phosphatidyl-1D-myo-inositol 4-phosphate <=> ADP + 1-Phosphatidyl-D-myo-inositol 4,5-bisphosphate (R03469, EC 2.7.1.68). Catalysed by 1-phosphatidylinositol-4-phosphate 5-kinase: PIP5K1B (104662064), PIP5K1C (104665440), PIP5K1A (104681048); phosphatidylinositol-4-phosphate 5-kinase-like protein 1: PIP5KL1 (104665869).
3. 1-Phosphatidyl-D-myo-inositol 4,5-bisphosphate => D-myo-Inositol 1,4,5-trisphosphate. 1-Phosphatidyl-D-myo-inositol 4,5-bisphosphate + H2O <=> D-myo-Inositol 1,4,5-trisphosphate + 1,2-Diacyl-sn-glycerol (R03435, EC 3.1.4.11). Catalysed by phosphatidylinositol phospholipase C, gamma-1: PLCG1 (104672220); phosphatidylinositol phospholipase C, delta: PLCD3 (104654736), PLCD1 (104657452), PLCD4 (104660025); phosphatidylinositol phospholipase C, beta: PLCB4 (104655777), PLCB2 (104659669), PLCB1 (104668296), PLCB3 (104673127); phosphatidylinositol phospholipase C, gamma-2: PLCG2 (104671624); phosphatidylinositol phospholipase C, epsilon: PLCE1 (104666130); phosphatidylinositol phospholipase C, zeta: PLCZ1 (104655304); phosphatidylinositol phospholipase C, eta: PLCH2 (104653565), PLCH1 (104676457).
4. D-myo-Inositol 1,4,5-trisphosphate => 1D-myo-Inositol 1,3,4,5-tetrakisphosphate. ATP + D-myo-Inositol 1,4,5-trisphosphate <=> ADP + 1D-myo-Inositol 1,3,4,5-tetrakisphosphate (R03433, EC 2.7.1.127). Catalysed by 1D-myo-inositol-triphosphate 3-kinase: ITPKA (104666916), ITPKC (104676106), ITPKB (104677032).

[Reaction sequence 2]
1. 1D-myo-Inositol 1,3,4,5-tetrakisphosphate => 1D-myo-Inositol 1,3,4-trisphosphate. 1D-myo-Inositol 1,3,4,5-tetrakisphosphate + H2O <=> 1D-myo-Inositol 1,3,4-trisphosphate + Orthophosphate (R03430, EC 3.1.3.56). Catalysed by inositol polyphosphate 5-phosphatase INPP5A: INPP5A (104677635); inositol polyphosphate 5-phosphatase INPP5J/K: INPP5J (104660350), INPP5K (104670313).
2. 1D-myo-Inositol 1,3,4-trisphosphate => D-myo-Inositol 3,4-bisphosphate. 1D-myo-Inositol 1,3,4-trisphosphate + H2O <=> D-myo-Inositol 3,4-bisphosphate + Orthophosphate (R03427, EC 3.1.3.57). Catalysed by inositol polyphosphate 1-phosphatase: INPP1 (104675276).
3. D-myo-Inositol 3,4-bisphosphate => 1D-myo-Inositol 3-phosphate. D-myo-Inositol 3,4-bisphosphate + H2O <=> 1D-myo-Inositol 3-phosphate + Orthophosphate (R04372, EC 3.1.3.66). Catalysed by inositol polyphosphate-4-phosphatase: INPP4A (104661477), INPP4B (104670159).
4. 1D-myo-Inositol 3-phosphate => myo-Inositol. 1D-myo-Inositol 3-phosphate + H2O <=> myo-Inositol + Orthophosphate (R01187, EC 3.1.3.25). Catalysed by myo-inositol-1(or 4)-monophosphatase: IMPA2 (104670258), IMPA1 (104674210).

[Reaction sequence 3]
1. 1D-myo-Inositol 1,3,4-trisphosphate => 1D-myo-Inositol 1,3,4,6-tetrakisphosphate. ATP + 1D-myo-Inositol 1,3,4-trisphosphate <=> ADP + 1D-myo-Inositol 1,3,4,6-tetrakisphosphate (R03429, EC 2.7.1.159). Catalysed by inositol-1,3,4-trisphosphate 5/6-kinase / inositol-tetrakisphosphate 1-kinase: ITPK1 (104679048).
2. 1D-myo-Inositol 1,3,4,6-tetrakisphosphate => 1D-myo-Inositol 1,3,4,5,6-pentakisphosphate. ATP + 1D-myo-Inositol 1,3,4,6-tetrakisphosphate <=> ADP + 1D-myo-Inositol 1,3,4,5,6-pentakisphosphate (R03478, EC 2.7.1.140). Catalysed by inositol-polyphosphate multikinase: IPMK (104665616).
3. 1D-myo-Inositol 1,3,4,5,6-pentakisphosphate => Phytic acid. Phytic acid + ADP <=> 1D-myo-Inositol 1,3,4,5,6-pentakisphosphate + ATP (R05202, EC 2.7.1.158). Catalysed by inositol-pentakisphosphate 2-kinase: IPPK (104671586).

[Further reactions]
- 1-Phosphatidyl-D-myo-inositol => Inositol 1-phosphate. 1-Phosphatidyl-D-myo-inositol + H2O <=> Inositol 1-phosphate + 1,2-Diacyl-sn-glycerol (R03332, EC 3.1.4.11). Catalysed by phosphatidylinositol phospholipase C, gamma-1: PLCG1; phosphatidylinositol phospholipase C, delta: PLCD3, PLCD1, PLCD4; phosphatidylinositol phospholipase C, beta: PLCB4, PLCB2, PLCB1, PLCB3; phosphatidylinositol phospholipase C, gamma-2: PLCG2; phosphatidylinositol phospholipase C, epsilon: PLCE1; phosphatidylinositol phospholipase C, zeta: PLCZ1; phosphatidylinositol phospholipase C, eta: PLCH2, PLCH1.
- Inositol 1-phosphate => myo-Inositol. Inositol 1-phosphate + H2O <=> myo-Inositol + Orthophosphate (R01185, EC 3.1.3.25). Catalysed by myo-inositol-1(or 4)-monophosphatase: IMPA2, IMPA1.
- 3-Oxopropanoate => Acetyl-CoA. 3-Oxopropanoate + CoA + NAD+ <=> Acetyl-CoA + CO2 + NADH + H+ (R00705, EC 1.2.1.18, 1.2.1.27). Catalysed by malonate-semialdehyde dehydrogenase (acetylating) / methylmalonate-semialdehyde dehydrogenase: ALDH6A1 (104677631).
- 3-Oxopropanoate => Acetyl-CoA. 3-Oxopropanoate + CoA + NADP+ <=> Acetyl-CoA + CO2 + NADPH + H+ (R00706, EC 1.2.1.18). Catalysed by malonate-semialdehyde dehydrogenase (acetylating) / methylmalonate-semialdehyde dehydrogenase: ALDH6A1.
- Glycerone phosphate => D-Glyceraldehyde 3-phosphate. D-Glyceraldehyde 3-phosphate <=> Glycerone phosphate (R01015, EC 5.3.1.1). Catalysed by triosephosphate isomerase (TIM): 104669857, TPI1 (104680091).
- myo-Inositol => D-Glucuronate. myo-Inositol + Oxygen <=> D-Glucuronate + H2O (R01184, EC 1.13.99.1). Catalysed by inositol oxygenase: MIOX (104655438).
- myo-Inositol => 1-Phosphatidyl-D-myo-inositol. CDP-diacylglycerol + myo-Inositol <=> CMP + 1-Phosphatidyl-D-myo-inositol (R01802, EC 2.7.8.11). Catalysed by CDP-diacylglycerol--inositol 3-phosphatidyltransferase: CDIPT (104681381).
- 1-Phosphatidyl-D-myo-inositol => 1-Phosphatidyl-1D-myo-inositol 3-phosphate. ATP + 1-Phosphatidyl-D-myo-inositol <=> ADP + 1-Phosphatidyl-1D-myo-inositol 3-phosphate (R03362, EC 2.7.1.137, 2.7.1.154). Catalysed by phosphatidylinositol 3-kinase: PIK3C3 (104658709); phosphatidylinositol-4-phosphate 3-kinase: PIK3C2G (104655305), PIK3C2A (104662349), PIK3C2B (104667391).
- 1-Phosphatidyl-1D-myo-inositol 3-phosphate => 1-Phosphatidyl-D-myo-inositol. 1-Phosphatidyl-1D-myo-inositol 3-phosphate + H2O <=> 1-Phosphatidyl-D-myo-inositol + Orthophosphate (R03363, EC 3.1.3.64, 3.1.3.67). Catalysed by myotubularin: MTM1 (104663197); phosphatidylinositol-3,4,5-trisphosphate 3-phosphatase and dual-specificity protein phosphatase PTEN: PTEN (104675158).
- Phosphatidylinositol-3,4,5-trisphosphate => 1-Phosphatidyl-D-myo-inositol 4,5-bisphosphate. Phosphatidylinositol-3,4,5-trisphosphate + H2O <=> 1-Phosphatidyl-D-myo-inositol 4,5-bisphosphate + Orthophosphate (R04513, EC 3.1.3.67). Catalysed by phosphatidylinositol-3,4,5-trisphosphate 3-phosphatase and dual-specificity protein phosphatase PTEN: PTEN.
- 1-Phosphatidyl-D-myo-inositol 4,5-bisphosphate => 1-Phosphatidyl-1D-myo-inositol 4-phosphate. 1-Phosphatidyl-D-myo-inositol 4,5-bisphosphate + H2O <=> 1-Phosphatidyl-1D-myo-inositol 4-phosphate + Orthophosphate (R04404, EC 3.1.3.36). Catalysed by inositol polyphosphate 5-phosphatase INPP5B/F: INPP5B (104653630), OCRL (104655368); inositol polyphosphate 5-phosphatase INPP5E: INPP5E (104669671); synaptojanin: SYNJ1 (104658742), SYNJ2 (104676662).
- 1-Phosphatidyl-1D-myo-inositol 4-phosphate => 1-Phosphatidyl-1D-myo-inositol 3,4-bisphosphate. ATP + 1-Phosphatidyl-1D-myo-inositol 4-phosphate <=> ADP + 1-Phosphatidyl-1D-myo-inositol 3,4-bisphosphate (R05795, EC 2.7.1.154). Catalysed by phosphatidylinositol-4-phosphate 3-kinase: PIK3C2G, PIK3C2A, PIK3C2B.
- 1-Phosphatidyl-1D-myo-inositol 3,4-bisphosphate => 1-Phosphatidyl-1D-myo-inositol 3-phosphate. 1-Phosphatidyl-1D-myo-inositol 3,4-bisphosphate + H2O <=> 1-Phosphatidyl-1D-myo-inositol 3-phosphate + Orthophosphate (R07299, EC 3.1.3.66). Catalysed by inositol polyphosphate-4-phosphatase: INPP4A, INPP4B.
- 1-Phosphatidyl-1D-myo-inositol 3,5-bisphosphate => 1-Phosphatidyl-1D-myo-inositol 5-phosphate. 1-Phosphatidyl-1D-myo-inositol 3,5-bisphosphate + H2O <=> 1-Phosphatidyl-1D-myo-inositol 5-phosphate + Orthophosphate (R10928, EC 3.1.3.95). Catalysed by myotubularin: MTM1; myotubularin-related protein 1/2: MTMR1 (104663196), MTMR2 (104671805); myotubularin-related protein 3/4: MTMR3 (104659413), MTMR4 (104668437); myotubularin-related protein 6/7/8: MTMR6 (104659978), MTMR7 (104671073), MTMR8 (104673822); myotubularin-related protein 14: MTMR14 (104667167).
- 1-Phosphatidyl-1D-myo-inositol 5-phosphate => 1-Phosphatidyl-D-myo-inositol 4,5-bisphosphate. ATP + 1-Phosphatidyl-1D-myo-inositol 5-phosphate <=> ADP + 1-Phosphatidyl-D-myo-inositol 4,5-bisphosphate (R05803, EC 2.7.1.149). Catalysed by 1-phosphatidylinositol-5-phosphate 4-kinase: PIP4K2A (104665674), PIP4K2B (104674873), PIP4K2C (104682355).
- 1-Phosphatidyl-D-myo-inositol 4,5-bisphosphate => Phosphatidylinositol-3,4,5-trisphosphate. ATP + 1-Phosphatidyl-D-myo-inositol 4,5-bisphosphate <=> ADP + Phosphatidylinositol-3,4,5-trisphosphate (R04545, EC 2.7.1.153). Catalysed by phosphatidylinositol-4,5-bisphosphate 3-kinase catalytic subunit alpha/beta/delta: PIK3CD (104663050), PIK3CB (104665061), PIK3CA (104670605); phosphatidylinositol-4,5-bisphosphate 3-kinase catalytic subunit gamma: PIK3CG (104677402).
- Phosphatidylinositol-3,4,5-trisphosphate => 1-Phosphatidyl-1D-myo-inositol 3,4-bisphosphate. Phosphatidylinositol-3,4,5-trisphosphate + H2O <=> 1-Phosphatidyl-1D-myo-inositol 3,4-bisphosphate + Orthophosphate (R09827, EC 3.1.3.36, 3.1.3.86). Catalysed by inositol polyphosphate 5-phosphatase INPP5B/F: INPP5B, OCRL; phosphatidylinositol-3,4,5-trisphosphate 5-phosphatase 1: INPP5D (104654059); phosphatidylinositol-3,4,5-trisphosphate 5-phosphatase 2: INPPL1 (104665152); inositol polyphosphate 5-phosphatase INPP5E: INPP5E; synaptojanin: SYNJ1, SYNJ2.
- 1-Phosphatidyl-1D-myo-inositol 3,5-bisphosphate => 1-Phosphatidyl-1D-myo-inositol 3-phosphate. 1-Phosphatidyl-1D-myo-inositol 3,5-bisphosphate + H2O <=> 1-Phosphatidyl-1D-myo-inositol 3-phosphate + Orthophosphate (R12124, EC 3.1.3.-). Catalysed by phosphatidylinositol 3,5-bisphosphate 5-phosphatase: FIG4 (104664518).
- 1-Phosphatidyl-1D-myo-inositol 4-phosphate => 1-Phosphatidyl-D-myo-inositol. 1-Phosphatidyl-1D-myo-inositol 4-phosphate + H2O <=> 1-Phosphatidyl-D-myo-inositol + Orthophosphate (R11680, EC 3.1.3.-). Catalysed by phosphatidylinositol 4-phosphatase: SACM1L (104671341); phosphatidylinositol 4-phosphatase: INPP5F (104672238).
- D-myo-Inositol 1,4,5-trisphosphate => 1D-myo-Inositol 1,4-bisphosphate. D-myo-Inositol 1,4,5-trisphosphate + H2O <=> 1D-myo-Inositol 1,4-bisphosphate + Orthophosphate (R03394, EC 3.1.3.56). Catalysed by inositol polyphosphate 5-phosphatase INPP5A: INPP5A; inositol polyphosphate 5-phosphatase INPP5J/K: INPP5J, INPP5K.
- 1D-myo-Inositol 1,4-bisphosphate => myo-Inositol 4-phosphate. 1D-myo-Inositol 1,4-bisphosphate + H2O <=> myo-Inositol 4-phosphate + Orthophosphate (R03393, EC 3.1.3.57). Catalysed by inositol polyphosphate 1-phosphatase: INPP1.
- myo-Inositol 4-phosphate => myo-Inositol. myo-Inositol 4-phosphate + H2O <=> myo-Inositol + Orthophosphate (R01186, EC 3.1.3.25). Catalysed by myo-inositol-1(or 4)-monophosphatase: IMPA2, IMPA1.
- D-myo-Inositol 1,4,5-trisphosphate => 1D-myo-Inositol 1,4,5,6-tetrakisphosphate. ATP + D-myo-Inositol 1,4,5-trisphosphate <=> ADP + 1D-myo-Inositol 1,4,5,6-tetrakisphosphate (R05800, EC 2.7.1.151). Catalysed by inositol-polyphosphate multikinase: IPMK.
- 1D-myo-Inositol 1,4,5,6-tetrakisphosphate => 1D-myo-Inositol 1,3,4,5,6-pentakisphosphate. ATP + 1D-myo-Inositol 1,4,5,6-tetrakisphosphate <=> ADP + 1D-myo-Inositol 1,3,4,5,6-pentakisphosphate (R05801, EC 2.7.1.151). Catalysed by inositol-polyphosphate multikinase: IPMK.
- 1D-myo-Inositol 1,3,4,5-tetrakisphosphate => D-myo-Inositol 1,4,5-trisphosphate. 1D-myo-Inositol 1,3,4,5-tetrakisphosphate + H2O <=> D-myo-Inositol 1,4,5-trisphosphate + Orthophosphate (R03434, EC 3.1.3.62). Catalysed by multiple inositol-polyphosphate phosphatase / 2,3-bisphosphoglycerate 3-phosphatase: MINPP1 (104675164).
- 1D-myo-Inositol 1,3,4-trisphosphate => 1D-myo-Inositol 1,3,4,5-tetrakisphosphate. ATP + 1D-myo-Inositol 1,3,4-trisphosphate <=> ADP + 1D-myo-Inositol 1,3,4,5-tetrakisphosphate (R03428, EC 2.7.1.159). Catalysed by inositol-1,3,4-trisphosphate 5/6-kinase / inositol-tetrakisphosphate 1-kinase: ITPK1.
- Phytic acid => 1-Diphosinositol pentakisphosphate. ATP + Phytic acid <=> ADP + 1-Diphosinositol pentakisphosphate (R05799, EC 2.7.4.24). Catalysed by inositol-hexakisphosphate/diphosphoinositol-pentakisphosphate 1-kinase: PPIP5K2 (104669197), 104678550, PPIP5K1 (104680165).
- 1-Diphosinositol pentakisphosphate => 1D-myo-Inositol 1,5-bis(diphosphate) 2,3,4,6-tetrakisphosphate. ATP + 1-Diphosinositol pentakisphosphate <=> ADP + 1D-myo-Inositol 1,5-bis(diphosphate) 2,3,4,6-tetrakisphosphate (R10548, EC 2.7.4.21). Catalysed by inositol-hexakisphosphate 5-kinase: IP6K3 (104658935), IP6K1 (104667260), IP6K2 (104667702).
- Phytic acid => 5-PP-InsP5. ATP + Phytic acid <=> ADP + 5-PP-InsP5 (R09087, EC 2.7.4.21). Catalysed by inositol-hexakisphosphate 5-kinase: IP6K3, IP6K1, IP6K2.
- 5-PP-InsP5 => 1D-myo-Inositol 1,5-bis(diphosphate) 2,3,4,6-tetrakisphosphate. ATP + 5-PP-InsP5 <=> ADP + 1D-myo-Inositol 1,5-bis(diphosphate) 2,3,4,6-tetrakisphosphate (R08964, EC 2.7.4.24). Catalysed by inositol-hexakisphosphate/diphosphoinositol-pentakisphosphate 1-kinase: PPIP5K2, 104678550, PPIP5K1.
- D-myo-Inositol 1,3-bisphosphate => Inositol 1-phosphate. D-myo-Inositol 1,3-bisphosphate + H2O <=> Inositol 1-phosphate + Orthophosphate (R03330, EC 3.1.3.64). Catalysed by myotubularin: MTM1.
- 1D-myo-Inositol 3,4,5,6-tetrakisphosphate <=> 1D-myo-Inositol 1,3,4,5,6-pentakisphosphate. ATP + 1D-myo-Inositol 3,4,5,6-tetrakisphosphate <=> ADP + 1D-myo-Inositol 1,3,4,5,6-pentakisphosphate (R03479, EC 2.7.1.134). Catalysed by inositol-1,3,4-trisphosphate 5/6-kinase / inositol-tetrakisphosphate 1-kinase: ITPK1.
- D-Glucose 6-phosphate <=> 1D-myo-Inositol 3-phosphate (R07324, EC 5.5.1.4). Catalysed by myo-inositol-1-phosphate synthase: ISYNA1 (104680622).

The pathway described above: Inositol phosphate metabolism - Rhinopithecus roxellana (golden snub-nosed monkey)
KEGG pathway rro00562
Class: Metabolism > Carbohydrate metabolism

[Modules complete in this genome]
- Inositol phosphate metabolism, PI=> PIP2 => Ins(1,4,5)P3 => Ins(1,3,4,5)P4 (M00130)
- Inositol phosphate metabolism, Ins(1,3,4,5)P4 => Ins(1,3,4)P3 => myo-inositol (M00131)
- Inositol phosphate metabolism, Ins(1,3,4)P3 => phytate (M00132)
